NAD(+) biosynthesis in Tepidimonas sediminis

Class: Cofactor biosynthesis. Proteins placed by automatic annotation (unreviewed entries).

Sub-pathway: iminoaspartate from L-aspartate (oxidase route)
Step 1 of 1: L-aspartate oxidase (EC 1.4.3.16). Genes: nadB (Tsedi_01638, A0A554WNA9)
  L-aspartate + O2 = iminosuccinate + H2O2 [RHEA:25876]

Sub-pathway: quinolinate from iminoaspartate
Step 1 of 1: quinolinate synthase (EC 2.5.1.72). Genes: nadA (Tsedi_00662, A0A554WS23)
  iminosuccinate + dihydroxyacetone phosphate = quinolinate + phosphate + 2 H2O + H(+) [RHEA:25888]

Sub-pathway: nicotinate D-ribonucleotide from quinolinate
Step 1 of 1: nicotinate-nucleotide diphosphorylase (carboxylating) (EC 2.4.2.19). Genes: nadC (Tsedi_00661, A0A554WS26)
  nicotinate beta-D-ribonucleotide + CO2 + diphosphate = quinolinate + 5-phospho-alpha-D-ribose 1-diphosphate + 2 H(+) [RHEA:12733]

Sub-pathway: deamido-NAD(+) from nicotinate D-ribonucleotide
Step 1 of 1: nicotinate-nucleotide adenylyltransferase (EC 2.7.7.18). Genes: nadD (Tsedi_01803, A0A554WM22)
  nicotinate beta-D-ribonucleotide + ATP + H(+) = deamido-NAD(+) + diphosphate [RHEA:22860]

Sub-pathway: NAD(+) from deamido-NAD(+) (L-Gln route)
Step 1 of 1: NAD(+) synthase (glutamine-hydrolyzing) (EC 6.3.5.1). Genes: nadE (Tsedi_00131, A0A554WUR0)
  deamido-NAD(+) + L-glutamine + ATP + H2O = L-glutamate + AMP + diphosphate + NAD(+) + H(+) [RHEA:24384]
